Organism: Chlamydomonas reinhardtii
Source: MapMan bin assignment (PLAZA 5.0)

Genes assigned to this bin (1):
- CHLRE_16g660350v5 (uncharacterized protein)

MapMan bin: Cell cycle organisation > mitosis and meiosis > meiotic recombination > meiotic crossover > class II interference-insensitive crossover pathway > MUS81-independent pathway > endonuclease (FAN1)
Identifier: 13.3.5.5.2.2.1
Parent bin: Cell cycle organisation > mitosis and meiosis > meiotic recombination > meiotic crossover > class II interference-insensitive crossover pathway > MUS81-independent pathway
